Selenocysteinyl-tRNA(Sec) biosynthesis in Owenia fusiformis

Class: Aminoacyl-tRNA biosynthesis. Proteins placed by automatic annotation (unreviewed entries).

Sub-pathway: selenocysteinyl-tRNA(Sec) from L-seryl-tRNA(Sec) (archaeal/eukaryal route)
Step 2 of 2: O-phospho-L-seryl-tRNA(Sec):L-selenocysteinyl-tRNA synthase (EC 2.9.1.2). Genes: OFUS_LOCUS10227 (A0A8J1XF01)
  O-phospho-L-seryl-tRNA(Sec) + selenophosphate + H2O = L-selenocysteinyl-tRNA(Sec) + 2 phosphate [RHEA:25041]
